Pathway: Galactose metabolism - Providencia stuartii MRSN 2154
KEGG pathway psi00052
Organism: Providencia stuartii MRSN 2154 (Prokaryotes > Bacteria > Enterobacteria > Providencia)
The steps and any description are KEGG's general ones. This genome's genes are matched to them by orthology.
Class: Metabolism > Carbohydrate metabolism

Galactose degradation, Leloir pathway, galactose => alpha-D-glucose-1P (module M00632, complete in this genome):
Step 1: D-Galactose <=> alpha-D-Galactose (R10619, EC 5.1.3.3). Catalysed by aldose 1-epimerase: galM (S70_03460).
Step 2: alpha-D-Galactose => alpha-D-Galactose 1-phosphate. ATP + alpha-D-Galactose <=> ADP + alpha-D-Galactose 1-phosphate (R01092, EC 2.7.1.6). Catalysed by galactokinase: S70_03465.
Step 3: alpha-D-Galactose 1-phosphate + UDP-glucose <=> UDP-alpha-D-galactose + D-Glucose 1-phosphate. UDP-glucose + alpha-D-Galactose 1-phosphate <=> D-Glucose 1-phosphate + UDP-alpha-D-galactose (R00955, EC 2.7.7.12). Catalysed by UDPglucose--hexose-1-phosphate uridylyltransferase: S70_03470.
Step 4: UDP-alpha-D-galactose <=> UDP-glucose. UDP-glucose <=> UDP-alpha-D-galactose (R00291, EC 5.1.3.2). Catalysed by UDP-glucose 4-epimerase: S70_03475, S70_06165, S70_10920.

Further reactions:
  D-Tagatose 6-phosphate <=> D-Tagatose 1,6-bisphosphate. D-Tagatose 6-phosphate + ATP <=> D-Tagatose 1,6-bisphosphate + ADP (R03236, EC 2.7.1.11). Catalysed by 6-phosphofructokinase 1: S70_11025.
  D-Tagatose 1,6-bisphosphate <=> Glycerone phosphate + D-Glyceraldehyde 3-phosphate (R01069, EC 4.1.2.40). Catalysed by tagatose 1,6-diphosphate aldolase GatY/KbaY: gatY (S70_08795); D-tagatose-1,6-bisphosphate aldolase subunit GatZ/KbaZ: S70_08830.
  D-Tagatose 6-phosphate <=> D-Tagatose 1,6-bisphosphate. CTP + D-Tagatose 6-phosphate <=> CDP + D-Tagatose 1,6-bisphosphate (R03237, EC 2.7.1.11). Catalysed by 6-phosphofructokinase 1: S70_11025.
  D-Tagatose 6-phosphate <=> D-Tagatose 1,6-bisphosphate. UTP + D-Tagatose 6-phosphate <=> UDP + D-Tagatose 1,6-bisphosphate (R03238, EC 2.7.1.11). Catalysed by 6-phosphofructokinase 1: S70_11025.
  D-Tagatose 6-phosphate <=> D-Tagatose 1,6-bisphosphate. ITP + D-Tagatose 6-phosphate <=> IDP + D-Tagatose 1,6-bisphosphate (R03239, EC 2.7.1.11). Catalysed by 6-phosphofructokinase 1: S70_11025.
  Galactitol => Galactitol 1-phosphate. Galactitol + Protein N(pi)-phospho-L-histidine <=> Galactitol 1-phosphate + Protein histidine (R05570, EC 2.7.1.200). Catalysed by galactitol PTS system EIIA component: S70_17925; galactitol PTS system EIIB component: S70_17910; galactitol PTS system EIIC component: S70_09975, S70_17915.
  Sucrose => D-Glucose + D-Fructose. Sucrose + H2O <=> D-Fructose + D-Glucose (R00801, EC 3.2.1.26). Catalysed by beta-fructofuranosidase: S70_05315.
  Raffinose => Melibiose. Raffinose + H2O <=> Melibiose + D-Fructose (R02410, EC 3.2.1.26). Catalysed by beta-fructofuranosidase: S70_05315.
  Stachyose => D-Gal alpha 1->6D-Gal alpha 1->6D-Glucose. Stachyose + H2O <=> D-Gal alpha 1->6D-Gal alpha 1->6D-Glucose + D-Fructose (R03635, EC 3.2.1.26). Catalysed by beta-fructofuranosidase: S70_05315.
  D-Glucose 1-phosphate <=> UDP-glucose. UTP + D-Glucose 1-phosphate <=> Diphosphate + UDP-glucose (R00289, EC 2.7.7.9). Catalysed by UTP--glucose-1-phosphate uridylyltransferase: S70_00665, S70_06510.
  D-Glucose 1-phosphate <=> alpha-D-Glucose 6-phosphate (R00959, EC 5.4.2.2). Catalysed by phosphoglucomutase: S70_17105.
  N-Acetyl-D-galactosamine => N-Acetyl-D-galactosamine 6-phosphate. N-Acetyl-D-galactosamine + Protein N(pi)-phospho-L-histidine <=> N-Acetyl-D-galactosamine 6-phosphate + Protein histidine (R08366, EC 2.7.1.-). Catalysed by N-acetylgalactosamine PTS system EIIA component: S70_08800; N-acetylgalactosamine PTS system EIIB component: S70_08820; N-acetylgalactosamine PTS system EIIC component: S70_08815; N-acetylgalactosamine PTS system EIID component: S70_08810.
  N-Acetyl-D-galactosamine 6-phosphate => D-Galactosamine 6-phosphate. N-Acetyl-D-galactosamine 6-phosphate + H2O <=> D-Galactosamine 6-phosphate + Acetate (R05168, EC 3.5.1.-). Catalysed by N-acetylgalactosamine-6-phosphate deacetylase: S70_08790.
  D-Galactosamine 6-phosphate => D-Tagatose 6-phosphate. D-Galactosamine 6-phosphate + H2O <=> D-Tagatose 6-phosphate + Ammonia (R08365, EC 3.5.99.-). Catalysed by D-galactosamine 6-phosphate deaminase/isomerase: S70_08825.
  D-Galactosamine => D-Galactosamine 6-phosphate. D-Galactosamine + Protein N(pi)-phospho-L-histidine <=> D-Galactosamine 6-phosphate + Protein histidine (R08367, EC 2.7.1.-). Catalysed by N-acetylgalactosamine PTS system EIIA component: S70_08800.

Modules complete in this genome:
  Galactose degradation, Leloir pathway, galactose => alpha-D-glucose-1P (M00632)
  UDP-Gal biosynthesis, Gal => UDP-Gal (M00554)
